Glycine biosynthesis in Saccharopolyspora spinosa

Class: Amino-acid biosynthesis. Proteins placed by automatic annotation (unreviewed entries).

Sub-pathway: glycine from L-serine
Step 1 of 1: glycine hydroxymethyltransferase (EC 2.1.2.1). Genes: glyA (A8926_5022, A0A2N3Y2F3), glyA (A8926_7481, A0A2N3Y8R5)
  (6R)-5,10-methylene-5,6,7,8-tetrahydrofolate + glycine + H2O = (6S)-5,6,7,8-tetrahydrofolate + L-serine [RHEA:15481]
